Carnitine metabolism in Rhabdonatronobacter sediminivivens

Class: Amine and polyamine metabolism. Proteins placed by automatic annotation (unreviewed entries).

Member: carnitine 3-dehydrogenase (EC 1.1.1.108). Genes: HUK65_06745 (A0A7Z0HYN2)
  carnitine + NAD(+) = 3-dehydrocarnitine + NADH + H(+) [RHEA:19265]
